Organism: Candidatus Chryseobacterium massiliense. Proteins placed by automatic annotation (unreviewed entries).

Sub-pathway: glycine from L-threonine
Step 2 of 2: glycine C-acetyltransferase (EC 2.3.1.29). Genes: kbl (DRF68_07320, A0A3D9BBU2)
  glycine + acetyl-CoA = (2S)-2-amino-3-oxobutanoate + CoA [RHEA:20736]

Pathway: L-threonine degradation via oxydo-reductase pathway (amino-acid degradation) in Candidatus Chryseobacterium massiliense.
